Fatty acid biosynthesis in Mycobacterium talmoniae
Subsystem of 1858794.9 (emmamglass/ProbioticsAndWomensHealth), a genome-scale metabolic model of Mycobacterium talmoniae. It holds 44 reactions and 105 genes.
The model file names no subsystems; reactions are grouped by the subsystem or pathway that their identifiers have in BiGG, VMH, KEGG or MetaCyc, so a group may be only a fragment of its pathway.
Identifiers like dal:Dalk_5025 are KEGG genes, often of other species, which seem to stand in for this genome's matching genes.

reaction | equation | compartment | EC | gene rule | PMID
C-acyltransferase(decarboxylating, oxoacyl- and enoyl-reducing) | Myristoyl-ACP + NAD ⇌ (2E)-Tetradecenoyl-[acp] + NADH + 2 H+ | cytosol | 1.3.1.9, 2.3.1.86 | dal:Dalk_5025 or caba:SBC2_30110 or asd:AS9A_3620 or mjd:JDM601_1383 | -
C-acyltransferase(decarboxylating, oxoacyl- and enoyl-reducing and | NADP + Myristoyl-ACP ⇌ NADPH + 2 H+ + (2E)-Tetradecenoyl-[acp] | cytosol | 1.3.1.10, 2.3.1.85 | caba:SBC2_30110 | -
Fatty-Acid Synthase | HMA ⇌ H2O + (2E)-Tetradecenoyl-[acp] | cytosol | 2.3.1.85, 2.3.1.86, 4.2.1.59 | asd:AS9A_3620 or mjd:JDM601_1383 | -
(3R)-3-Hydroxypalmitoyl-[acyl-carrier-protein]:NADP+ oxidoreductase | R-3-hydroxypalmitoyl-acyl-carrierprotein- + NADP + 2 H+ ⇌ 3-oxohexadecanoyl-acp + NADPH | cytosol | 1.1.1.100, 2.3.1.85, 2.3.1.86 | mhad:B586_01050 or coh:EAV92_18550 or samb:SAM23877_1410 or mcht:MCHIJ_19480 or mmar:MODMU_1763 or rpi:Rpic_1138 or mgro:FZ046_26285 or dwd:DSCW_59060 or mhib:MHIB_29980 or elq:Ga0102493_112851 or tbi:Tbis_2524 or pyg:AWM70_19180 or mthn:4412656_03540 or myv:G155_23385 or mfj:MFLOJ_55060 or mhas:MHAS_03642 or maad:AZF01_10395 or aym:YM304_17120 or prd:F7984_11995 or rer:RER_51740 or pko:PKOR_18575 or mmi:MMAR_0306 or mnv:MNVI_09930 or sacg:FDZ84_06455 or ndk:I601_0570 or cthm:CFE_0983 or mjd:JDM601_3393 or asd:AS9A_3620 or rrz:CS378_14535 or mxe:MYXE_10780 or acta:C1701_10185 or sma:SAVERM_7259 or mva:Mvan_1975 or bsd:BLASA_4409 or nno:NONO_c48330 or mphl:MPHLCCUG_05056 or erz:ER308_18280 or rme:Rmet_4319 or dwd:DSCW_59070 or mjd:JDM601_1383 or mgro:FZ046_08265 or amd:AMED_4941 or ade:Adeh_1964 or brw:GOP56_10450 | -
3-oxoacyl-[acyl-carrier-protein] synthase | Myristoyl-ACP + Malonyl-acyl-carrierprotein- ⇌ CO2 + 3-oxohexadecanoyl-acp + ACP | cytosol | 2.3.1.179, 2.3.1.180, 2.3.1.41 | mtj:J112_20430 or mdu:MDUV_13170 or asd:AS9A_3620 or msm:MSMEG_1204 or salj:SMD11_1654 or mjd:JDM601_1383 | -
FabD | ACP + H+ + Malonyl-CoA ⇌ Malonyl-acyl-carrierprotein- + CoA | cytosol | 2.3.1.39, 2.3.1.85, 2.3.1.86 | mnv:MNVI_45130 or nno:NONO_c04040 or asd:AS9A_3620 or mjd:JDM601_1383 | -
3-oxo-hexanoyl-[acyl-carrier protein] synthase | Butyryl-ACP + Malonyl-acyl-carrierprotein- ⇌ CO2 + 3-Oxohexanoyl-[acp] + ACP | cytosol | 2.3.1.179, 2.3.1.180, 2.3.1.41 | mtj:J112_20430 or mdu:MDUV_13170 or asd:AS9A_3620 or msm:MSMEG_1204 or salj:SMD11_1654 or mjd:JDM601_1383 | -
3-Hydroxyhexanoyl-[Acyl-Carrier Protein] Reductase | D-3-Hydroxyhexanoyl-[acp] + NADP ⇌ 3-Oxohexanoyl-[acp] + NADPH | cytosol | 1.1.1.100, 2.3.1.85, 2.3.1.86 | mhad:B586_01050 or coh:EAV92_18550 or samb:SAM23877_1410 or mcht:MCHIJ_19480 or mmar:MODMU_1763 or rpi:Rpic_1138 or mgro:FZ046_26285 or dwd:DSCW_59060 or mhib:MHIB_29980 or elq:Ga0102493_112851 or tbi:Tbis_2524 or pyg:AWM70_19180 or mthn:4412656_03540 or myv:G155_23385 or mfj:MFLOJ_55060 or mhas:MHAS_03642 or maad:AZF01_10395 or aym:YM304_17120 or prd:F7984_11995 or rer:RER_51740 or pko:PKOR_18575 or mmi:MMAR_0306 or mnv:MNVI_09930 or sacg:FDZ84_06455 or ndk:I601_0570 or cthm:CFE_0983 or mjd:JDM601_3393 or asd:AS9A_3620 or rrz:CS378_14535 or mxe:MYXE_10780 or acta:C1701_10185 or sma:SAVERM_7259 or mva:Mvan_1975 or bsd:BLASA_4409 or nno:NONO_c48330 or mphl:MPHLCCUG_05056 or erz:ER308_18280 or rme:Rmet_4319 or dwd:DSCW_59070 or mjd:JDM601_1383 or mgro:FZ046_08265 or amd:AMED_4941 or ade:Adeh_1964 or brw:GOP56_10450 | -
3-oxo-decanoyl-[acyl-carrier protein] synthase | Octanoyl-ACP + Malonyl-acyl-carrierprotein- ⇌ CO2 + 3-oxodecanoyl-acp + ACP | cytosol | 2.3.1.179, 2.3.1.180, 2.3.1.41 | mtj:J112_20430 or mdu:MDUV_13170 or asd:AS9A_3620 or msm:MSMEG_1204 or salj:SMD11_1654 or mjd:JDM601_1383 | -
(3R)-3-Hydroxydecanoyl-[acyl-carrier-protein]:NADP+ oxidoreductase | (R)-3-Hydroxydecanoyl-[acyl-carrier protein] + NADP ⇌ 3-oxodecanoyl-acp + NADPH + H+ | cytosol | 1.1.1.100, 2.3.1.85, 2.3.1.86 | mhad:B586_01050 or coh:EAV92_18550 or samb:SAM23877_1410 or mcht:MCHIJ_19480 or mmar:MODMU_1763 or rpi:Rpic_1138 or mgro:FZ046_26285 or dwd:DSCW_59060 or mhib:MHIB_29980 or elq:Ga0102493_112851 or tbi:Tbis_2524 or pyg:AWM70_19180 or mthn:4412656_03540 or myv:G155_23385 or mfj:MFLOJ_55060 or mhas:MHAS_03642 or maad:AZF01_10395 or aym:YM304_17120 or prd:F7984_11995 or rer:RER_51740 or pko:PKOR_18575 or mmi:MMAR_0306 or mnv:MNVI_09930 or sacg:FDZ84_06455 or ndk:I601_0570 or cthm:CFE_0983 or mjd:JDM601_3393 or asd:AS9A_3620 or rrz:CS378_14535 or mxe:MYXE_10780 or acta:C1701_10185 or sma:SAVERM_7259 or mva:Mvan_1975 or bsd:BLASA_4409 or nno:NONO_c48330 or mphl:MPHLCCUG_05056 or erz:ER308_18280 or rme:Rmet_4319 or dwd:DSCW_59070 or mjd:JDM601_1383 or mgro:FZ046_08265 or amd:AMED_4941 or ade:Adeh_1964 or brw:GOP56_10450 | -
Beta-Ketoacyl-Acp Synthetase | Dodecanoyl-ACP + Malonyl-acyl-carrierprotein- ⇌ CO2 + 3-oxotetradecanoyl-acp + ACP | cytosol | 2.3.1.179, 2.3.1.180, 2.3.1.41 | mtj:J112_20430 or mdu:MDUV_13170 or asd:AS9A_3620 or msm:MSMEG_1204 or salj:SMD11_1654 or mjd:JDM601_1383 | -
3-Oxo-Meristoyl-[Acyl-Carrier Protein] Reductase | HMA + NADP ⇌ 3-oxotetradecanoyl-acp + NADPH | cytosol | 1.1.1.100, 2.3.1.85, 2.3.1.86 | mhad:B586_01050 or coh:EAV92_18550 or samb:SAM23877_1410 or mcht:MCHIJ_19480 or mmar:MODMU_1763 or rpi:Rpic_1138 or mgro:FZ046_26285 or dwd:DSCW_59060 or mhib:MHIB_29980 or elq:Ga0102493_112851 or tbi:Tbis_2524 or pyg:AWM70_19180 or mthn:4412656_03540 or myv:G155_23385 or mfj:MFLOJ_55060 or mhas:MHAS_03642 or maad:AZF01_10395 or aym:YM304_17120 or prd:F7984_11995 or rer:RER_51740 or pko:PKOR_18575 or mmi:MMAR_0306 or mnv:MNVI_09930 or sacg:FDZ84_06455 or ndk:I601_0570 or cthm:CFE_0983 or mjd:JDM601_3393 or asd:AS9A_3620 or rrz:CS378_14535 or mxe:MYXE_10780 or acta:C1701_10185 or sma:SAVERM_7259 or mva:Mvan_1975 or bsd:BLASA_4409 or nno:NONO_c48330 or mphl:MPHLCCUG_05056 or erz:ER308_18280 or rme:Rmet_4319 or dwd:DSCW_59070 or mjd:JDM601_1383 or mgro:FZ046_08265 or amd:AMED_4941 or ade:Adeh_1964 or brw:GOP56_10450 | -
3-oxo-octanoyl-[acyl-carrier protein] synthase | H+ + Hexanoyl-ACP + Malonyl-acyl-carrierprotein- ⇌ CO2 + 3-oxooctanoyl-acp + ACP | cytosol | 2.3.1.179, 2.3.1.180, 2.3.1.41 | mtj:J112_20430 or mdu:MDUV_13170 or asd:AS9A_3620 or msm:MSMEG_1204 or salj:SMD11_1654 or mjd:JDM601_1383 | -
(3R)-3-Hydroxyoctanoyl-[acyl-carrier-protein]:NADP+ oxidoreductase | (R)-3-Hydroxyoctanoyl-[acyl-carrier protein] + NADP ⇌ 3-oxooctanoyl-acp + NADPH + H+ | cytosol | 1.1.1.100, 2.3.1.85, 2.3.1.86 | mhad:B586_01050 or coh:EAV92_18550 or samb:SAM23877_1410 or mcht:MCHIJ_19480 or mmar:MODMU_1763 or rpi:Rpic_1138 or mgro:FZ046_26285 or dwd:DSCW_59060 or mhib:MHIB_29980 or elq:Ga0102493_112851 or tbi:Tbis_2524 or pyg:AWM70_19180 or mthn:4412656_03540 or myv:G155_23385 or mfj:MFLOJ_55060 or mhas:MHAS_03642 or maad:AZF01_10395 or aym:YM304_17120 or prd:F7984_11995 or rer:RER_51740 or pko:PKOR_18575 or mmi:MMAR_0306 or mnv:MNVI_09930 or sacg:FDZ84_06455 or ndk:I601_0570 or cthm:CFE_0983 or mjd:JDM601_3393 or asd:AS9A_3620 or rrz:CS378_14535 or mxe:MYXE_10780 or acta:C1701_10185 or sma:SAVERM_7259 or mva:Mvan_1975 or bsd:BLASA_4409 or nno:NONO_c48330 or mphl:MPHLCCUG_05056 or erz:ER308_18280 or rme:Rmet_4319 or dwd:DSCW_59070 or mjd:JDM601_1383 or mgro:FZ046_08265 or amd:AMED_4941 or ade:Adeh_1964 or brw:GOP56_10450 | -
Acetoacetyl-[Acyl-Carrier Protein] Synthase | Acetyl-ACP + Malonyl-acyl-carrierprotein- ⇌ CO2 + Acetoacetyl-ACP + ACP | cytosol | 2.3.1.179, 2.3.1.180, 2.3.1.41 | mtj:J112_20430 or mdu:MDUV_13170 or asd:AS9A_3620 or msm:MSMEG_1204 or salj:SMD11_1654 or mjd:JDM601_1383 | -
(3R)-3-Hydroxybutanoyl-[acyl-carrier protein]:NADP+ oxidoreductase | (R)-3-Hydroxybutanoyl-[acyl-carrier protein] + NADP ⇌ Acetoacetyl-ACP + NADPH | cytosol | 1.1.1.100, 2.3.1.85, 2.3.1.86 | mhad:B586_01050 or coh:EAV92_18550 or samb:SAM23877_1410 or mcht:MCHIJ_19480 or mmar:MODMU_1763 or rpi:Rpic_1138 or mgro:FZ046_26285 or dwd:DSCW_59060 or mhib:MHIB_29980 or elq:Ga0102493_112851 or tbi:Tbis_2524 or pyg:AWM70_19180 or mthn:4412656_03540 or myv:G155_23385 or mfj:MFLOJ_55060 or mhas:MHAS_03642 or maad:AZF01_10395 or aym:YM304_17120 or prd:F7984_11995 or rer:RER_51740 or pko:PKOR_18575 or mmi:MMAR_0306 or mnv:MNVI_09930 or sacg:FDZ84_06455 or ndk:I601_0570 or cthm:CFE_0983 or mjd:JDM601_3393 or asd:AS9A_3620 or rrz:CS378_14535 or mxe:MYXE_10780 or acta:C1701_10185 or sma:SAVERM_7259 or mva:Mvan_1975 or bsd:BLASA_4409 or nno:NONO_c48330 or mphl:MPHLCCUG_05056 or erz:ER308_18280 or rme:Rmet_4319 or dwd:DSCW_59070 or mjd:JDM601_1383 or mgro:FZ046_08265 or amd:AMED_4941 or ade:Adeh_1964 or brw:GOP56_10450 | -
3-oxo-dodecanoyl-[acyl-carrier protein] synthase | Decanoyl-ACP + Malonyl-acyl-carrierprotein- ⇌ CO2 + 3-oxododecanoyl-acp + ACP | cytosol | 2.3.1.179, 2.3.1.180, 2.3.1.41 | mtj:J112_20430 or mdu:MDUV_13170 or asd:AS9A_3620 or msm:MSMEG_1204 or salj:SMD11_1654 or mjd:JDM601_1383 | -
3-Oxo-Dodecanoyl-[Acyl-Carrier Protein] Reductase | D-3-Hydroxydodecanoyl-[acp] + NADP ⇌ 3-oxododecanoyl-acp + NADPH | cytosol | 1.1.1.100, 2.3.1.85, 2.3.1.86 | mhad:B586_01050 or coh:EAV92_18550 or samb:SAM23877_1410 or mcht:MCHIJ_19480 or mmar:MODMU_1763 or rpi:Rpic_1138 or mgro:FZ046_26285 or dwd:DSCW_59060 or mhib:MHIB_29980 or elq:Ga0102493_112851 or tbi:Tbis_2524 or pyg:AWM70_19180 or mthn:4412656_03540 or myv:G155_23385 or mfj:MFLOJ_55060 or mhas:MHAS_03642 or maad:AZF01_10395 or aym:YM304_17120 or prd:F7984_11995 or rer:RER_51740 or pko:PKOR_18575 or mmi:MMAR_0306 or mnv:MNVI_09930 or sacg:FDZ84_06455 or ndk:I601_0570 or cthm:CFE_0983 or mjd:JDM601_3393 or asd:AS9A_3620 or rrz:CS378_14535 or mxe:MYXE_10780 or acta:C1701_10185 or sma:SAVERM_7259 or mva:Mvan_1975 or bsd:BLASA_4409 or nno:NONO_c48330 or mphl:MPHLCCUG_05056 or erz:ER308_18280 or rme:Rmet_4319 or dwd:DSCW_59070 or mjd:JDM601_1383 or mgro:FZ046_08265 or amd:AMED_4941 or ade:Adeh_1964 or brw:GOP56_10450 | -
3-Oxoacyl-[Acyl-Carrier-Protein] Synthase Homolog | H+ + hexadecanoyl-acp + Malonyl-acyl-carrierprotein- ⇌ 3-Oxostearoyl-[acp] + CO2 + ACP | cytosol | 2.3.1.-, 2.3.1.179, 2.3.1.41 | mtj:J112_20430 or mdu:MDUV_13170 or asd:AS9A_3620 or msm:MSMEG_1204 or salj:SMD11_1654 or mjd:JDM601_1383 | -
3-oxoacyl-[acyl-carrier-protein] synthase III, beta-ketoacyl-ACP synthase III / 3-ketoacyl-acyl carrier protein synthase III (KAS III) | Acetyl-CoA + ACP ⇌ CoA + Acetyl-ACP | cytosol | 2.3.1.179, 2.3.1.180, 2.3.1.38 | asd:AS9A_3620 or mjd:JDM601_1383 | -
Fatty-Acyl-Acp Hydrolase (N-C8:0) | H2O + Octanoyl-ACP ⇌ octanoate + H+ + ACP | cytosol | 3.1.2.-, 3.1.2.14 | gpi:GPICK_04180 | -
Fatty-Acyl-Acp Hydrolase (N-C10:0) | H2O + Decanoyl-ACP ⇌ Decanoate + H+ + ACP | cytosol | 3.1.2.-, 3.1.2.14 | gpi:GPICK_04180 | -
3.1.2.21-RXN | H2O + Dodecanoyl-ACP ⇌ ddca + H+ + ACP | cytosol | 3.1.2.14, 3.1.2.21 | gpi:GPICK_04180 | -
Oleoyl-[acyl-carrier-protein] hydrolase | H2O + hexadecanoyl-acp ⇌ Palmitate + ACP | cytosol | 2.3.1.85, 3.1.2.14 | - | -
Acyl-Coenzyme A Ligase | Palmitate + ATP + CoA → PPi + AMP + H+ + Palmitoyl-CoA | cytosol | 6.2.1.3 | mfj:MFLOJ_55440 or bxe:Bxe_C0867 or mter:4434518_02092 or sma:SAVERM_377 or mao:MAP4_2123 or sub:SUB1802 or fal:FRAAL2836 or rrs:RoseRS_2094 or azm:DM194_20050 or bli:BL01325 or mnv:MNVI_03050 or rca:Rcas_1775 or asoc:CB4_02826 or mgi:Mflv_0027 or cgl:NCgl0279 or asd:AS9A_0774 or bbh:BN112_2778 or stp:Strop_2641 or mva:Mvan_0943 or rpa:RPA0464 or tab:CIG75_07445 or bih:BIP78_0260 or mter:4434518_00163 or mnv:MNVI_19610 or sve:SVEN_0876 or bma:BMA1134 or aoi:AORI_6599 or mpa:MAP_3601 or mnv:MNVI_44140 or amq:AMETH_6087 or nah:F5544_19270 or mxe:MYXE_15090 or mmae:MMARE11_15230 or nno:NONO_c52130 or mmi:MMAR_1948 or fre:Franean1_2941 or halm:FCF25_08255 or mhib:MHIB_29140 or pfl:PFL_3528 or bur:Bcep18194_C6739 or pset:THL1_3625 or bfz:BAU07_12970 or pdr:H681_12215 | -
ACCOACr | ATP + Acetyl-CoA + H2CO3 → ADP + Phosphate + H+ + Malonyl-CoA | cytosol | 6.4.1.2 | esj:SJ05684_b54500 or mmin:MMIN_32480 or mkn:MKAN_05620 or mao:MAP4_0378 or mcht:MCHIJ_49770 or msa:Mycsm_01330 or rbm:TEF_07015 or sphp:LH20_03630 or bprl:CL2_05950 | -
Fatty-Acid Synthase | (R)-3-Hydroxyoctanoyl-[acyl-carrier protein] ⇌ H2O + (2E)-Octenoyl-[acp] | cytosol | 2.3.1.85, 2.3.1.86, 4.2.1.58 | asd:AS9A_3620 or mjd:JDM601_1383 | -
Trans Oct-2-Enoyl-[Acp] Reductase | Octanoyl-ACP + NAD ⇌ (2E)-Octenoyl-[acp] + NADH + H+ | cytosol | 1.3.1.9, 2.3.1.86 | dal:Dalk_5025 or caba:SBC2_30110 or asd:AS9A_3620 or mjd:JDM601_1383 | -
Enoyl-[Acyl-Carrier-Protein] Reductase (Nadph) (N-C8:0) | NADPH + H+ + (2E)-Octenoyl-[acp] ⇌ NADP + Octanoyl-ACP | cytosol | 1.3.1.10, 1.3.1.39, 2.3.1.85 | caba:SBC2_30110 | -
Fatty-Acid Synthase | D-3-Hydroxyhexanoyl-[acp] ⇌ H2O + (2E)-Hexenoyl-[acp] | cytosol | 2.3.1.85, 2.3.1.86, 4.2.1.58 | asd:AS9A_3620 or mjd:JDM601_1383 | -
Trans Hex-2-Enoyl-[Acp]-Reductase | Hexanoyl-ACP + NAD ⇌ (2E)-Hexenoyl-[acp] + NADH + H+ | cytosol | 1.3.1.9, 2.3.1.86 | dal:Dalk_5025 or caba:SBC2_30110 or asd:AS9A_3620 or mjd:JDM601_1383 | -
Enoyl-[Acyl-Carrier-Protein] Reductase (Nadph) (N-C6:0) | NADPH + H+ + (2E)-Hexenoyl-[acp] ⇌ NADP + Hexanoyl-ACP | cytosol | 1.3.1.10, 1.3.1.39, 2.3.1.85 | caba:SBC2_30110 | -
Fatty-Acid Synthase | 2 H+ + R-3-hydroxypalmitoyl-acyl-carrierprotein- ⇌ H2O + (2E)-Hexadecenoyl-[acp] | cytosol | 2.3.1.85, 2.3.1.86, 4.2.1.61 | asd:AS9A_3620 or mjd:JDM601_1383 | -
2enoyl-acp reductase (c16:0) | hexadecanoyl-acp + NAD ⇌ (2E)-Hexadecenoyl-[acp] + NADH + H+ | cytosol | 1.3.1.9, 2.3.1.86 | dal:Dalk_5025 or caba:SBC2_30110 or asd:AS9A_3620 or mjd:JDM601_1383 | -
Hexadecanoyl-[Acyl-Carrier Protein:Malonyl-Coa | NADPH + H+ + (2E)-Hexadecenoyl-[acp] ⇌ NADP + hexadecanoyl-acp | cytosol | 1.3.1.10, 2.3.1.85 | caba:SBC2_30110 | -
Fatty-Acid Synthase | (R)-3-Hydroxydecanoyl-[acyl-carrier protein] ⇌ H2O + H+ + (2E)-Decenoyl-[acp] | cytosol | 2.3.1.85, 2.3.1.86, 4.2.1.58 | asd:AS9A_3620 or mjd:JDM601_1383 | -
2enoyl-acp reductase (c10:0) | Decanoyl-ACP + NAD ⇌ (2E)-Decenoyl-[acp] + NADH + 2 H+ | cytosol | 1.3.1.9, 2.3.1.86 | dal:Dalk_5025 or caba:SBC2_30110 or asd:AS9A_3620 or mjd:JDM601_1383 | -
Enoyl-[Acyl-Carrier-Protein] Reductase (Nadph) (N-C10:0) | NADPH + 2 H+ + (2E)-Decenoyl-[acp] ⇌ NADP + Decanoyl-ACP | cytosol | 1.3.1.10, 2.3.1.85 | caba:SBC2_30110 | -
Crotonoyl-[Acyl-Carrier-Protein] Hydratase | (R)-3-Hydroxybutanoyl-[acyl-carrier protein] ⇌ H2O + But-2-enoyl-[acyl-carrier protein] | cytosol | 4.2.1.58 | asd:AS9A_3620 or mjd:JDM601_1383 | -
2enoyl-acp reductase (c4:0) | Butyryl-ACP + NAD ⇌ But-2-enoyl-[acyl-carrier protein] + NADH + 2 H+ | cytosol | 1.3.1.9, 2.3.1.86 | dal:Dalk_5025 or caba:SBC2_30110 or asd:AS9A_3620 or mjd:JDM601_1383 | -
Enoyl-[Acyl-Carrier-Protein] Reductase (Nadph) (N-C4:0) | NADPH + 2 H+ + But-2-enoyl-[acyl-carrier protein] ⇌ NADP + Butyryl-ACP | cytosol | 1.3.1.10 | caba:SBC2_30110 | -
Fatty-Acid Synthase | D-3-Hydroxydodecanoyl-[acp] ⇌ H2O + (2E)-Dodecenoyl-[acp] | cytosol | 2.3.1.85, 2.3.1.86, 4.2.1.58 | asd:AS9A_3620 or mjd:JDM601_1383 | -
Trans Dodec-2-Enoyl-[Acp] Reductase | Dodecanoyl-ACP + NAD ⇌ (2E)-Dodecenoyl-[acp] + NADH + 2 H+ | cytosol | 1.3.1.9, 2.3.1.86 | dal:Dalk_5025 or caba:SBC2_30110 or asd:AS9A_3620 or mjd:JDM601_1383 | -
Enoyl-[Acyl-Carrier-Protein] Reductase (Nadph) (N-C12:0) | NADPH + 2 H+ + (2E)-Dodecenoyl-[acp] ⇌ NADP + Dodecanoyl-ACP | cytosol | 1.3.1.10, 1.3.1.39, 2.3.1.85 | caba:SBC2_30110 | -